MapMan bin: Amino acid metabolism > degradation > aromatic amino acid > tyrosine > maleylacetoacetate isomerase
Species: Vanilla planifolia
Database: MapMan bin assignment (PLAZA 5.0)
Identifier: 4.2.8.4.3
Parent bin: Amino acid metabolism > degradation > aromatic amino acid > tyrosine

Genes assigned to this bin (2):
- HPP92_005604
- HPP92_009192
